(R)-pantothenate biosynthesis in Duganella vulcania

Class: Cofactor biosynthesis. Proteins placed by automatic annotation (unreviewed entries).

Sub-pathway: (R)-pantoate from 3-methyl-2-oxobutanoate
Step 1 of 2: 3-methyl-2-oxobutanoate hydroxymethyltransferase (EC 2.1.2.11). Genes: panB (GTP81_05870, A0A845GQ50)
  (6R)-5,10-methylene-5,6,7,8-tetrahydrofolate + 3-methyl-2-oxobutanoate + H2O = 2-dehydropantoate + (6S)-5,6,7,8-tetrahydrofolate [RHEA:11824]
Step 2 of 2: 2-dehydropantoate 2-reductase (EC 1.1.1.169). Genes: GTP81_19950 (A0A845HKR8)
  (R)-pantoate + NADP(+) = 2-dehydropantoate + NADPH + H(+) [RHEA:16233]

Sub-pathway: beta-alanine from L-aspartate
Step 1 of 1: aspartate 1-decarboxylase (EC 4.1.1.11). Genes: panD (GTP81_25080, A0A845GE76)
  L-aspartate + H(+) = beta-alanine + CO2 [RHEA:19497]

Sub-pathway: (R)-pantothenate from (R)-pantoate and beta-alanine
Step 1 of 1: pantoate--beta-alanine ligase (AMP-forming) (EC 6.3.2.1). Genes: panC (GTP81_29815, A0A845HQD2)
  (R)-pantoate + beta-alanine + ATP = (R)-pantothenate + AMP + diphosphate + H(+) [RHEA:10912]
